UDP-alpha-D-xylose biosynthesis in Gelidibacter algens

Class: Nucleotide-sugar biosynthesis. Proteins placed by automatic annotation (unreviewed entries).

Other members. Genes: LX77_02572 (A0A1A7R200)
